Organism: Vibrio vulnificus CMCP6. Proteins placed by automatic annotation (unreviewed entries).

Member: cytochrome-c oxidase (EC 7.1.1.9). Genes: ctaD (VV2_0567, A0A3Q0KYF1), ccoN (VV1_2620, A0A3Q0L652)
  4 Fe(II)-[cytochrome c] + O2 + 8 H(+)(in) = 4 Fe(III)-[cytochrome c] + 2 H2O + 4 H(+)(out) [RHEA:11436]
Other members. Genes: ccoP (VV1_2617, A0A3Q0L682)

Pathway: oxidative phosphorylation (energy metabolism) in Vibrio vulnificus CMCP6.
